A KEGG organism pathway
Organism: Phascolarctos cinereus (koala) (Eukaryotes > Animals > Mammals > other Metatheria)
The steps and any description are KEGG's general ones. This genome's genes are matched to them by orthology.

Interactions and regulation (reference wiring, genes placed by orthology)
- PTCH1 inhibits SMO.
- SMURF2/SMURF1 activates PTCH1.
- STK36 inhibits SUFU.
- GRK5/GRK4/GRK6 activates SMO by phosphorylation.
- PRKACB/PRKACA/110199822 [PKA] activates SMO by phosphorylation.
- CSNK1A1 group (CSNK1A1, CSNK1G1, CSNK1G2, CSNK1E, 110192360 [CSNK1A]) activates SMO by phosphorylation.

Genes
- GSK3B (110208073): glycogen synthase kinase-3 beta isoform X1 [K03083; EC 2.7.11.26]
- SKP1 (110211724): S-phase kinase-associated protein 1 [K03094]
- CUL1 (110201672): cullin-1 [K03347]
- BTRC (110194552): F-box/WD repeat-containing protein 1A isoform X1 [K03362]
- FBXW11 (110212306): F-box/WD repeat-containing protein 11 isoform X1 [K03362]
- RBX1 (110205825): E3 ubiquitin-protein ligase RBX1 [K03868; EC 2.3.2.32]
- CUL3 (110200242): cullin-3 [K03869]
- 110199822: cAMP-dependent protein kinase catalytic subunit alpha [K04345; EC 2.7.11.11]
- PRKACB (110209926): cAMP-dependent protein kinase catalytic subunit beta [K04345; EC 2.7.11.11]
- PRKACA (110214178): cAMP-dependent protein kinase catalytic subunit alpha isoform X1 [K04345; EC 2.7.11.11]
- BMP4 (110199877): bone morphogenetic protein 4 isoform X1 [K04662]
- SMURF2 (110218198): E3 ubiquitin-protein ligase SMURF2 isoform X1 [K04678; EC 2.3.2.26]
- SMURF1 (110223171): E3 ubiquitin-protein ligase SMURF1 isoform X1 [K04678; EC 2.3.2.26]
- PTCH1 (110197646): protein patched homolog 1 isoform X1 [K06225]
- SMO (110219201): smoothened homolog [K06226]
- STK36 (110219451): serine/threonine-protein kinase 36 isoform X1 [K06228; EC 2.7.11.1]
- SUFU (110194909): suppressor of fused homolog isoform X1 [K06229]
- GRK5 (110209572): G protein-coupled receptor kinase [K08291; EC 2.7.11.16]
- GRK4 (110212220): G protein-coupled receptor kinase [K08291; EC 2.7.11.16]
- GRK6 (110216761): G protein-coupled receptor kinase [K08291; EC 2.7.11.16]
- 110192360: casein kinase 1, alpha [K08957; EC 2.7.11.1]
- CSNK1A1 (110192873): casein kinase I isoform X1 [K08957; EC 2.7.11.1]
- CSNK1G1 (110206437): casein kinase I isoform X1 [K08958; EC 2.7.11.1]
- CSNK1G2 (110223389): casein kinase I [K08958; EC 2.7.11.1]
- CSNK1E (110205779): casein kinase I isoform X1 [K08960; EC 2.7.11.1]
- EN1 (110198574): homeobox protein engrailed-1 isoform X1 [K09319]
- EN2 (110223914): homeobox protein engrailed-2 [K09319]
- SPOP (110215706): speckle-type POZ protein [K10523]
- SPOPL (110223766): speckle-type POZ protein-like [K10523]
- HHAT (110222721): protein-cysteine N-palmitoyltransferase HHAT isoform X1 [K24678; EC 2.3.1.-]
- DISP1 (110205541): LOW QUALITY PROTEIN: protein dispatched homolog 1 [K24680]

Name of this pathway: Hedgehog signaling pathway - fly - Phascolarctos cinereus (koala)
KEGG pathway pcw04341
Class: Environmental Information Processing > Signal transduction
